Organism: Homo sapiens

Components:
KRAS (GTPase KRas, UniProt P01116)
RAP1GDS1 (Rap1 GTPase-GDP dissociation stimulator 1, UniProt P52306)
TOP1MT (DNA topoisomerase I, mitochondrial, UniProt Q969P6)

hu.MAP: huMAP3_11851.1
Evidence: machine learning method evidence used in automatic assertion (ECO:0008004)

Complex: Predicted complex KRAS-RAP1GDS1-TOP1MT
Complex Portal accession: CPX-16466